A KEGG organism pathway
Organism: Zeus faber (John dory) (Eukaryotes > Animals > Fishes > Zeiformes)
The steps and any description are KEGG's general ones. This genome's genes are matched to them by orthology.
Only part of this genome's gene assignments is listed here.

[Reactions]
  UDP-glucose => UDP-glucuronate. UDP-glucose + H2O + 2 NAD+ <=> UDP-glucuronate + 2 NADH + 2 H+ (R00286, EC 1.1.1.22). Catalysed by UDPglucose 6-dehydrogenase: ugdh (307229199).
  UDP-N-acetyl-alpha-D-glucosamine => N-Acetyl-D-mannosamine. UDP-N-acetyl-alpha-D-glucosamine + H2O <=> N-Acetyl-D-mannosamine + UDP (R00414, EC 3.2.1.183). Catalysed by bifunctional UDP-N-acetylglucosamine 2-epimerase / N-acetylmannosamine kinase: gne (307229027).
  N-Acetyl-D-mannosamine => N-Acetyl-D-mannosamine 6-phosphate. ATP + N-Acetyl-D-mannosamine <=> ADP + N-Acetyl-D-mannosamine 6-phosphate (R02705, EC 2.7.1.60). Catalysed by bifunctional UDP-N-acetylglucosamine 2-epimerase / N-acetylmannosamine kinase: gne.

The pathway described above: O-Antigen nucleotide sugar biosynthesis - Zeus faber (John dory)
KEGG pathway zfa00541
Class: Metabolism > Glycan biosynthesis and metabolism
